L-leucine biosynthesis in Nonomuraea jabiensis

Class: Amino-acid biosynthesis. Proteins placed by automatic annotation (unreviewed entries).

Sub-pathway: L-leucine from 3-methyl-2-oxobutanoate
Step 1 of 4: 2-isopropylmalate synthase (EC 2.3.3.13). Genes: leuA (HD596_005288, A0A7W9G787), leuA (HD596_010974, A0A7W9GI63), leuA (HD596_000874, A0A7W9L843)
  3-methyl-2-oxobutanoate + acetyl-CoA + H2O = (2S)-2-isopropylmalate + CoA + H(+) [RHEA:21524]
Step 2 of 4: 3-isopropylmalate dehydratase (EC 4.2.1.33). Genes: leuD (HD596_000994, A0A7W9L886), leuC (HD596_000995, A0A7W9L890)
  (2R,3S)-3-isopropylmalate = (2S)-2-isopropylmalate [RHEA:32287]
Step 4 of 4: branched-chain-amino-acid transaminase (EC 2.6.1.42). Genes: HD596_001022 (A0A7W9L878)
  L-isoleucine + 2-oxoglutarate = (S)-3-methyl-2-oxopentanoate + L-glutamate [RHEA:24801]
  L-leucine + 2-oxoglutarate = 4-methyl-2-oxopentanoate + L-glutamate [RHEA:18321]
  L-valine + 2-oxoglutarate = 3-methyl-2-oxobutanoate + L-glutamate [RHEA:24813]
